L-lysine biosynthesis via DAP pathway in Arcticibacter pallidicorallinus

Class: Amino-acid biosynthesis. Proteins placed by automatic annotation (unreviewed entries).

Sub-pathway: (S)-tetrahydrodipicolinate from L-aspartate
Step 1 of 4: aspartate kinase (EC 2.7.2.4). Genes: B0I27_106189 (A0A2T0U3I5), B0I27_104108 (A0A2T0U5C0)
  L-aspartate + ATP = 4-phospho-L-aspartate + ADP [RHEA:23776]
Step 1 of 4: aspartate kinase (EC 2.7.2.4); homoserine dehydrogenase (EC 1.1.1.3). Genes: B0I27_10382 (A0A2T0U6U8)
  L-aspartate + ATP = 4-phospho-L-aspartate + ADP [RHEA:23776]
  L-homoserine + NAD(+) = L-aspartate 4-semialdehyde + NADH + H(+) [RHEA:15757]
  L-homoserine + NADP(+) = L-aspartate 4-semialdehyde + NADPH + H(+) [RHEA:15761]
Step 2 of 4: aspartate-semialdehyde dehydrogenase (EC 1.2.1.11). Genes: asd (B0I27_110110, A0A2T0TW52)
  L-aspartate 4-semialdehyde + phosphate + NADP(+) = 4-phospho-L-aspartate + NADPH + H(+) [RHEA:24284]
Step 3 of 4: 4-hydroxy-tetrahydrodipicolinate synthase (EC 4.3.3.7). Genes: dapA (B0I27_101351, A0A2T0UBV9)
  L-aspartate 4-semialdehyde + pyruvate = (2S,4S)-4-hydroxy-2,3,4,5-tetrahydrodipicolinate + H2O + H(+) [RHEA:34171]
Step 4 of 4: 4-hydroxy-tetrahydrodipicolinate reductase (EC 1.17.1.8). Genes: dapB (B0I27_10723, A0A2T0U0S0)
  (S)-2,3,4,5-tetrahydrodipicolinate + NAD(+) + H2O = (2S,4S)-4-hydroxy-2,3,4,5-tetrahydrodipicolinate + NADH + H(+) [RHEA:35323]
  (S)-2,3,4,5-tetrahydrodipicolinate + NADP(+) + H2O = (2S,4S)-4-hydroxy-2,3,4,5-tetrahydrodipicolinate + NADPH + H(+) [RHEA:35331]

Sub-pathway: DL-2,6-diaminopimelate from LL-2,6-diaminopimelate
Step 1 of 1: diaminopimelate epimerase (EC 5.1.1.7). Genes: dapF (B0I27_1124, A0A2T0TU01)
  (2S,6S)-2,6-diaminopimelate = meso-2,6-diaminopimelate [RHEA:15393]

Sub-pathway: L-lysine from DL-2,6-diaminopimelate
Step 1 of 1: diaminopimelate decarboxylase (EC 4.1.1.20). Genes: B0I27_106188 (A0A2T0U3E2)
  meso-2,6-diaminopimelate + H(+) = L-lysine + CO2 [RHEA:15101]
